GMP biosynthesis in Polaromonas vacuolata

Class: Purine metabolism. Proteins placed by automatic annotation (unreviewed entries).

Sub-pathway: GMP from XMP (L-Gln route)
Step 1 of 1: GMP synthase (glutamine-hydrolyzing) (EC 6.3.5.2). Genes: guaA (HC248_01697, A0A6H2H934)
  XMP + L-glutamine + ATP + H2O = GMP + L-glutamate + AMP + diphosphate + 2 H(+) [RHEA:11680]
